Pathway: Galactose metabolism - Patella vulgata (common limpet)
KEGG pathway pvul00052
Organism: Patella vulgata (common limpet) (Eukaryotes > Animals > other Protostomes > Mollusks)
Projected from a reference pathway through KEGG orthologs, so not all of it need apply to this organism.
Only part of this genome's gene assignments is listed here.
Class: Metabolism > Carbohydrate metabolism

[Galactose degradation, Leloir pathway, galactose => alpha-D-glucose-1P (module M00632, complete in this genome)]
1) D-Galactose <=> alpha-D-Galactose (R10619, EC 5.1.3.3). Catalysed by aldose 1-epimerase: 126820331, 126820365.
2) alpha-D-Galactose => alpha-D-Galactose 1-phosphate. ATP + alpha-D-Galactose <=> ADP + alpha-D-Galactose 1-phosphate (R01092, EC 2.7.1.6). Catalysed by galactokinase: 126827411.
3) alpha-D-Galactose 1-phosphate + UDP-glucose <=> UDP-alpha-D-galactose + D-Glucose 1-phosphate. UDP-glucose + alpha-D-Galactose 1-phosphate <=> D-Glucose 1-phosphate + UDP-alpha-D-galactose (R00955, EC 2.7.7.12). Catalysed by UDPglucose--hexose-1-phosphate uridylyltransferase: 126818195.
4) UDP-alpha-D-galactose <=> UDP-glucose. UDP-glucose <=> UDP-alpha-D-galactose (R00291, EC 5.1.3.2). Catalysed by UDP-glucose 4-epimerase: 126818336.

[Further reactions]
- D-Galactose <=> Galactitol. D-Galactose + NADH + H+ <=> Galactitol + NAD+ (R01093, EC 1.1.1.21). Catalysed by aldehyde reductase: 126816114.
- D-Tagatose 6-phosphate <=> D-Tagatose 1,6-bisphosphate. D-Tagatose 6-phosphate + ATP <=> D-Tagatose 1,6-bisphosphate + ADP (R03236, EC 2.7.1.11). Catalysed by 6-phosphofructokinase 1: 126813500.
- D-Tagatose 6-phosphate <=> D-Tagatose 1,6-bisphosphate. CTP + D-Tagatose 6-phosphate <=> CDP + D-Tagatose 1,6-bisphosphate (R03237, EC 2.7.1.11). Catalysed by 6-phosphofructokinase 1: 126813500.
- D-Tagatose 6-phosphate <=> D-Tagatose 1,6-bisphosphate. UTP + D-Tagatose 6-phosphate <=> UDP + D-Tagatose 1,6-bisphosphate (R03238, EC 2.7.1.11). Catalysed by 6-phosphofructokinase 1: 126813500.
- D-Tagatose 6-phosphate <=> D-Tagatose 1,6-bisphosphate. ITP + D-Tagatose 6-phosphate <=> IDP + D-Tagatose 1,6-bisphosphate (R03239, EC 2.7.1.11). Catalysed by 6-phosphofructokinase 1: 126813500.
- D-Galactose <=> Galactitol. D-Galactose + NADPH + H+ <=> Galactitol + NADP+ (R01095, EC 1.1.1.21). Catalysed by aldehyde reductase: 126816114.
- UDP-alpha-D-galactose => Lactose. UDP-alpha-D-galactose + D-Glucose <=> UDP + Lactose (R00503, EC 2.4.1.22). Catalysed by beta-1,4-galactosyltransferase 1: 126811034, 126811036; beta-1,4-galactosyltransferase 2: 126810746.
- Lactose => alpha-D-Glucose + D-Galactose. Lactose + H2O <=> alpha-D-Glucose + D-Galactose (R01678, EC 3.2.1.108, 3.2.1.23). Catalysed by lactase-phlorizin hydrolase: 126824396, 126824536; beta-galactosidase: 126832215.
- alpha-D-Glucose <=> alpha-D-Glucose 6-phosphate. ATP + alpha-D-Glucose <=> ADP + alpha-D-Glucose 6-phosphate (R01786, EC 2.7.1.1). Catalysed by hexokinase: 126810382, 126814866, 126814868.
- alpha-D-Glucose 6-phosphate <=> alpha-D-Glucose. alpha-D-Glucose 6-phosphate + H2O <=> alpha-D-Glucose + Orthophosphate (R01788, EC 3.1.3.9). Catalysed by glucose-6-phosphatase: 126820613.
- alpha-D-Galactosyl-(1->3)-1D-myo-inositol <=> D-Galactose + myo-Inositol. alpha-D-Galactosyl-(1->3)-1D-myo-inositol + H2O <=> myo-Inositol + D-Galactose (R01194, EC 3.2.1.22). Catalysed by alpha-galactosidase: 126830462.
- Raffinose => Sucrose. Raffinose + H2O <=> D-Galactose + Sucrose (R01103, EC 3.2.1.22). Catalysed by alpha-galactosidase: 126830462.
- Sucrose => D-Glucose + D-Fructose. Sucrose + H2O <=> D-Fructose + D-Glucose (R00801, EC 3.2.1.10, 3.2.1.20, 3.2.1.48). Catalysed by alpha-glucosidase: 126829586; sucrase-isomaltase: 126813344; maltase-glucoamylase: 126819340; lysosomal alpha-glucosidase: 126814956.
- Melibiose => D-Galactose + D-Glucose. Melibiose + H2O <=> D-Galactose + D-Glucose (R01101, EC 3.2.1.22). Catalysed by alpha-galactosidase: 126830462.
- Stachyose => D-Galactose + Raffinose. Stachyose + H2O <=> Raffinose + D-Galactose (R03634, EC 3.2.1.22). Catalysed by alpha-galactosidase: 126830462.
- D-Gal alpha 1->6D-Gal alpha 1->6D-Glucose => Melibiose + D-Galactose. D-Gal alpha 1->6D-Gal alpha 1->6D-Glucose + H2O <=> D-Galactose + Melibiose (R05549, EC 3.2.1.22). Catalysed by alpha-galactosidase: 126830462.
- D-Glucose 1-phosphate <=> UDP-glucose. UTP + D-Glucose 1-phosphate <=> Diphosphate + UDP-glucose (R00289, EC 2.7.7.9). Catalysed by UTP--glucose-1-phosphate uridylyltransferase: 126821166.
- D-Glucose 1-phosphate <=> alpha-D-Glucose 6-phosphate (R00959, EC 5.4.2.2). Catalysed by phosphoglucomutase: 126819500; phosphoglucomutase / phosphopentomutase: 126822036.
- 3-beta-D-Galactosyl-sn-glycerol <=> Glycerol + D-Galactose. 3-beta-D-Galactosyl-sn-glycerol + H2O <=> D-Galactose + Glycerol (R01104, EC 3.2.1.22). Catalysed by alpha-galactosidase: 126830462.
- Epimelibiose <=> D-Mannose + D-Galactose. Epimelibiose + H2O <=> D-Mannose + D-Galactose (R01329, EC 3.2.1.22). Catalysed by alpha-galactosidase: 126830462.
- Melibiitol <=> D-Sorbitol + D-Galactose. Melibiitol + H2O <=> D-Sorbitol + D-Galactose (R02926, EC 3.2.1.22). Catalysed by alpha-galactosidase: 126830462.

[Modules complete in this genome]
- Galactose degradation, Leloir pathway, galactose => alpha-D-glucose-1P (M00632)
- UDP-Gal biosynthesis, Gal => UDP-Gal (M00554)
